Cysteine Metabolism in Nocardia cummidelens NBRC 100378
Subsystem of EMBL GEMs Nocardia cummidelens NBRC 100378, a genome-scale metabolic model of Nocardia cummidelens NBRC 100378. It holds 8 reactions and 16 genes.
The model file names no subsystems; reactions are grouped by the subsystem or pathway that their identifiers have in BiGG, VMH, KEGG or MetaCyc, so a group may be only a fragment of its pathway.

- Cys-Gly + H2O -> L-Cysteine + Glycine in the cytosol. Alanyl aminopeptidase (cys-gly) (EC 3.4.13.18), encoded by WP_056821540.1 or WP_063005428.1.
- ATP + GTP + H2O + Sulfate -> Adenosine 5'-phosphosulfate + GDP + Phosphate + Diphosphate in the cytosol. Sulfate adenyltransferase (EC 2.7.7.4), encoded by tuf [WP_056814209_1] or (WP_063003145.1 and WP_063003146.1).
- Adenosine 5'-phosphosulfate + ATP -> ADP + H+ + 3'-Phosphoadenylyl sulfate in the cytosol. Adenylyl-sulfate kinase (EC 2.7.1.25), encoded by WP_063003581.1 or (WP_063003145.1 and WP_063003146.1).
- 3'-Phosphoadenylyl sulfate + Reduced thioredoxin -> 2 H+ + Adenosine 3',5'-bisphosphate + Sulfite + Oxidized thioredoxin in the cytosol. Phosphoadenylyl-sulfate reductase (thioredoxin) (EC 1.8.4.8), encoded by trxA [WP_056819820_1] or WP_056821400.1 or WP_056824580.1.
- H2O + Adenosine 3',5'-bisphosphate -> AMP + Phosphate in the cytosol. 3',5'-bisphosphate nucleotidase (EC 3.1.3.7), encoded by WP_084465494.1.
- 2 Reduced glutathione + S-Sulfo-L-cysteine -> L-Cysteine + Oxidized glutathione + H+ + Sulfite in the cytosol. S-sulfo-L-cysteine sulfite lyase, no gene assigned.
- Acetyl-CoA + L-Serine <-> O-Acetyl-L-serine + CoA in the cytosol. Serine O-acetyltransferase (EC 2.3.1.30), encoded by WP_084466250.1.
- O-Acetyl-L-serine + Hydrogen sulfide -> Acetate + L-Cysteine + H+ in the cytosol. Cysteine synthase (EC 2.5.1.65), encoded by WP_056813798.1 or WP_056814435.1 or WP_056817514.1 or WP_063003604.1 or WP_063006058.1.